5-methoxycarbonylmethyl-2-thiouridine-tRNA biosynthesis in Vidua macroura

Class: tRNA modification. Proteins placed by automatic annotation (unreviewed entries).

Other members. Genes: Elp6 (VIDMAC_R08133, A0A852E0F2), Urm1 (VIDMAC_R00499, A0A852E4U7), Elp4 (VIDMAC_R01370, A0A852E565)
